Purinergic signaling
Mus musculus pathway, WikiPathways WP4900
This pathway was inferred from Homo sapiens pathway WP4900.gpml (WP4900_r139333) with a 91.0% conversion rate.
Classified as: nucleoside and nucleotide mediated signaling pathway; nucleotide signaling via the purinergic P2Y receptors.

Purinergic signaling is involved in several processes including neurologic, endocrine, and immune system signaling.

How the pathway is wired (the order is not curated; it follows the arrows of the diagram):
1. N6-3-methoxyl-4-hydroxybenzyl adenine riboside stimulates Adora1
2. N6-3-methoxyl-4-hydroxybenzyl adenine riboside stimulates Adora2a
3. Adora1 stimulates Gi/o protein family (Gnat3, Gnai3, GNAO1, Gnai1, Gnat1, Gnaz, Gnat2, Gnai2)
4. Gi/o protein family (Gnat3, Gnai3, GNAO1, Gnai1, Gnat1, Gnaz, Gnat2, Gnai2) inhibits cAMP
5. Gi/o protein family (Gnat3, Gnai3, GNAO1, Gnai1, Gnat1, Gnaz, Gnat2, Gnai2) stimulates cAMP
6. cAMP leads to cAMP up due to ADORA2B ->Bronchoconstriction ->Bronchospasm
7. cAMP leads to cAMP down due to ADORA3 ->Cardiac muscle relaxation ->Smooth muscle contraction ->Cardioprotective in cardiac ischemia ->Inhibition of neutrophil degranulation
8. cAMP leads to cAMP up due to ADORA2A ->Coronary artery vasodilatation ->Decreased dopaminergic activity in CNS ->Inhibition of central neuron excitation.
9. cAMP leads to cAMP up due to ADORA1 ->Bronchoconstriction ->Afferent arteriolar constriction in Kidney -> decreased heart rate
10. Adora2a stimulates Gnas
11. Gnas stimulates cAMP
12. 5'-N-ethylcarboxamidoadenosine stimulates Adora2a
13. N6-Cyclopentyladenosine stimulates Adora1 (PMID 3703020, 15078215, 15279543)
14. BAY 60–6583 stimulates Adora2b (PMID 18443746)
15. Adora2b stimulates Gnas
16. CCPA stimulates Adora1 (PMID 2615857)
17. ATP stimulates P2rx1
18. ATP stimulates P2rx2
19. ATP stimulates P2rx3
20. ATP stimulates P2rx4
21. ATP stimulates P2rx5
22. ATP stimulates P2rx6
23. ATP binds P2rx7
24. ATP stimulates P2ry2
25. ATP stimulates P2RY11
26. P2rx1 stimulates Ca(2+)
27. P2rx2 leads to cations in general
28. P2rx2 stimulates Pro-Inflammation
29. P2rx4 stimulates Ca(2+)
30. P2rx4 stimulates Pro-Inflammation
31. P2rx6 leads to cations in general
32. P2rx7 stimulates N-methyl-D-glucamine (PMID 12270951)
33. P2rx7 stimulates Pro-Inflammation
34. P2ry2 stimulates Gna11
35. P2RY11 stimulates Gna11
36. P2RY11 stimulates Gnas
37. 2'-MeCCPA stimulates Adora1
38. GR 79236 stimulates Adora1
39. BLU-5937 inhibits P2rx3 (PMID 30902655, 31726893)
40. LUF-5835 stimulates Adora2b
41. Gefapixant inhibits P2rx3 (PMID 30927255)
42. LUF-5845 stimulates Adora2b
43. Opiranserin inhibits P2rx3
44. SDZ WAG 994 stimulates Adora1
45. (Ivermectin, Zn(2+)) stimulates P2rx4 (PMID 12270951)
46. Adenosine stimulates Adora1
47. Adenosine stimulates Adora2a
48. Adenosine stimulates Adora2b
49. Adenosine stimulates Adora3 (Tmigd3)
50. Adora3 (Tmigd3) stimulates Gi/o protein family (Gnat3, Gnai3, GNAO1, Gnai1, Gnat1, Gnaz, Gnat2, Gnai2)
51. (Ca(2+), Mg(2+), Cu(2+)) inhibits P2rx7 (PMID 12270951)
52. Zn(2+) inhibits P2rx7 (PMID 12270951)
53. ATL-146e stimulates Adora2a
54. (Suramin, PPADS) inhibits P2rx4 (PMID 12270951)
55. CGS-21680 stimulates Adora2a (PMID 16141383)
56. PPADS inhibits P2rx7 (PMID 12270951)
57. Regadenoson stimulates Adora2a (PMID 15261132)
58. HEMADO stimulates Adora3 (Tmigd3)
59. AMP stimulates P2rx7 (PMID 12270951)
60. IB-MECA stimulates Adora3 (Tmigd3)
61. L-Glutathione stimulates P2rx7 (PMID 27078878, 28229088)
62. 2-Cl-IB-MECA stimulates Adora3 (Tmigd3)
63. CP-532,903 stimulates Adora3 (Tmigd3) (PMID 12919933)
64. MRS-3558 stimulates Adora3 (Tmigd3)
65. LPA stimulates Lpar6
66. LPA stimulates Lpar4
67. ADP stimulates P2rx7 (PMID 12270951)
68. ADP stimulates P2ry1
69. ADP stimulates P2ry12
70. ADP stimulates P2ry13
71. P2ry1 stimulates Gna11
72. P2ry12 stimulates Gnai1
73. P2ry13 stimulates Gnai1
74. UTP stimulates P2ry2
75. UTP stimulates P2ry4
76. P2ry4 stimulates Gna11
77. P2ry4 stimulates Gnai1
78. UDP stimulates P2ry6
79. P2ry6 stimulates Gna11
80. Caffeine inhibits Adora1 (PMID 22886028)
81. Caffeine inhibits Adora2a (PMID 22886028)
82. Caffeine inhibits Adora2b (PMID 22886028)
83. Caffeine inhibits Adora3 (Tmigd3) (PMID 22886028)
84. UDP-glucose stimulates P2ry14 (F630111L10Rik)
85. P2ry14 (F630111L10Rik) stimulates Gnai1
86. Theophylline inhibits Adora1 (PMID 3588607)
87. Theophylline inhibits Adora2a (PMID 3588607)
88. Theophylline inhibits Adora2b (PMID 3588607)
89. Theophylline inhibits Adora3 (Tmigd3) (PMID 3588607)
90. Istradefylline inhibits Adora2a
91. SCH-58261 inhibits Adora2a (PMID 8632302)
92. SCH-442,416 inhibits Adora2a (PMID 15549298)
93. CPX inhibits Adora1
94. ZM-241,385 inhibits Adora2a (PMID 3479638)
95. DPCPX inhibits Adora1 (PMID 3561384)
96. PSB 36 inhibits Adora1
97. CVT-6883 inhibits Adora2b
98. MRS-1706 inhibits Adora2b (PMID 17077318)
99. MRS-1754 inhibits Adora2b
100. PSB-603 inhibits Adora2b
101. PSB-0788 inhibits Adora2b
102. PSB-1115 inhibits Adora2b
103. MRS-1191 inhibits Adora3 (Tmigd3)
104. MRS-1220 inhibits Adora3 (Tmigd3)
105. MRS-1334 inhibits Adora3 (Tmigd3)
106. MRS-1523 inhibits Adora3 (Tmigd3)
107. MRS-3777 inhibits Adora3 (Tmigd3)
108. PSB-11 inhibits Adora3 (Tmigd3)
109. VUF-5574 inhibits Adora3 (Tmigd3)
110. MRE3008F20 inhibits Adora3 (Tmigd3)
111. PSB 10 inhibits Adora3 (Tmigd3)
112. 8-Phenyl-1,3-dipropylxanthine inhibits Adora1

Also drawn, without a connecting line: Panx1; P2RY8; P2ry10

Members (32): P2ry1, Tmigd3, Adora1, F630111L10Rik, Gnat3, P2rx6, P2rx5, Gnai3, P2ry13, P2ry4, P2rx4, Lpar4, P2ry10, Gnao1, Gnai1, P2ry12, Gnat1, P2rx2, P2ry2, Adora2b, Panx1, Gnaz, P2rx7, Gnat2, P2rx1, Gna11, Adora2a, P2ry6, Lpar6, P2rx3, Gnas, Gnai2

Compounds: PSB-603, 5'-N-ethylcarboxamidoadenosine (PubChem-compound 3086599), AMP (ChEBI 16027), PSB 10 (PubChem-compound 10318703), PSB 36 (Chemspider 9864310), CP-532,903 (PubChem-compound 10479002), 2-Cl-IB-MECA (PubChem-compound 3035850), SCH-58261 (PubChem-compound 176408), BAY 60–6583 (PubChem-compound 11717831), LPA (ChEBI 132742), N6-3-methoxyl-4-hydroxybenzyl adenine riboside, SDZ WAG 994 (PubChem-compound 18755269), MRE3008F20 (PubChem-compound 5310960), UTP (ChEBI 15713), HEMADO (PubChem-compound 10981286), CVT-6883 (PubChem-compound 11270783), Adenosine (ChEBI 16335), ATL-146e (PubChem-compound 9805430), Caffeine (ChEBI 27732), UDP-glucose (ChEBI 46229), Istradefylline (PubChem-compound 5311037), 8-Phenyl-1,3-dipropylxanthine (PubChem-compound 90477827), LUF-5835, MRS-1754 (PubChem-compound 6603931), MRS-1220 (PubChem-compound 393595), LUF-5845, MRS-1334 (PubChem-compound 10324445), CGS-21680 (PubChem-compound 3086599), DPCPX (ChEBI 73282), ZM-241,385 (PubChem-compound 176407), Regadenoson (PubChem-compound 219024), ATP (ChEBI 15422), GR 79236 (PubChem-compound 9884817), cAMP (CHEBI:17489), PSB-11, CPX (PubChem-compound 1917), 2'-MeCCPA (PubChem-compound 122173097), PSB-0788 (PubChem-compound 44186581), MRS-3777 (PubChem-compound 11771279), MRS-1706 (PubChem-compound 5139184), Theophylline (ChEBI 28177), UDP (ChEBI 58223), IB-MECA (PubChem-compound 123683), MRS-3558 (PubChem-compound 11248240), N-methyl-D-glucamine (CHEBI:59732), ADP (ChEBI 16761), N6-Cyclopentyladenosine (PubChem-compound 657378), MRS-1523 (PubChem-compound 3661570), PSB-1115 (PubChem-compound 5311479), MRS-1191 (PubChem-compound 393594), CCPA (PubChem-compound 123807), SCH-442,416 (PubChem-compound 10668061), VUF-5574 (PubChem-compound 4046493), BLU-5937, Gefapixant (PubChem-compound 24764487), Opiranserin (PubChem-compound 71566778), Ivermectin (PubChem-compound 9812710), Zn(2+) (CHEBI:29105), Suramin (PubChem-compound 5361), PPADS (PubChem-compound 6093163), L-Glutathione (CHEBI:16856), Ca(2+) (CHEBI:29108), Mg(2+) (CHEBI:18420), Cu(2+) (CHEBI:29036)

Diagram labels: Legend; P2X group ligand gated ion channels; channel permeability for:; G protein coupling; P2Y group; P1 or Adenosine receptors; ADORA3 inhibits; ADORA1 stimulates; via cGMP and Adenylyl cyclase; Physiological downstream effects in target tissue
Notes on components:
- PSB 36: 1-butyl-8-(3- noradamantyl)-3-(3-hydroxypropyl)xanthine
- PSB 36: 1-Butyl-3-(3-hydroxypropyl)-8-(tricyclo[3.3.1.03,7]non-3-yl)-3,7-dihydro-1H-purine-2,6-dione
- LPA: Lysophosphatidic acid
- HEMADO: 2-(1-Hexynyl)-N-methyladenosine
- DPCPX: 8-Cyclopentyl-1,3-dipropylxanthine
- CPX: 8-Cyclopentyl-1,3-dimethylxanthine
- Gnas: Gs alpha subunit (also Gαs, Gsα)
- PPADS: pyridoxalphosphate-6-azophenyl-2',4'-disulfonic acid
References:
- Garceau D et al. (2019) BLU-5937: A selective P2X3 antagonist with potent anti-tussive effect and no taste alteration. Pulm Pharmacol Ther. PMID 30902655
- Moresco RM et al. (2005) In vivo imaging of adenosine A2A receptors in rat and primate brain using [11C]SCH442416. Eur J Nucl Med Mol Imaging. PMID 15549298
- Cerqueira MD (2004) The future of pharmacologic stress: selective A2A adenosine receptor agonists. Am J Cardiol. PMID 15261132
- Daly JW et al. (1987) Adenosine receptors: development of selective agonists and antagonists. Prog Clin Biol Res. PMID 3588607
- Mayer CA et al. (2006) Adenosine A2A receptors mediate GABAergic inhibition of respiration in immature rats. J Appl Physiol (1985). PMID 16141383
- Marucci G et al. (2019) Update on novel purinergic P2X3 and P2X2/3 receptor antagonists and their potential therapeutic applications. Expert Opin Ther Pat. PMID 31726893
- Baraldi PG et al. (2008) Recent improvements in the development of A(2B) adenosine receptor agonists. Purinergic Signal. PMID 18443746
- Li Q et al. (2007) ZM241385, DPCPX, MRS1706 are inverse agonists with different relative intrinsic efficacies on constitutively active mutants of the human adenosine A2B receptor. J Pharmacol Exp Ther. PMID 17077318
- Matsufuji H et al. (1987) Enhancement of esophageal carcinogenesis induced in rats by N-amyl-N-methylnitrosamine in the presence of 12-O-tetradecanoylphorbol-13-acetate. J Natl Cancer Inst. PMID 3479638
- Tracey WR et al. (2003) Novel N6-substituted adenosine 5'-N-methyluronamides with high selectivity for human adenosine A3 receptors reduce ischemic myocardial injury. Am J Physiol Heart Circ Physiol. PMID 12919933
- Hutchinson SA et al. (2004) A(1) adenosine receptor agonists: medicinal chemistry and therapeutic potential. Curr Pharm Des. PMID 15279543
- Richards D et al. (2019) Action of MK-7264 (gefapixant) at human P2X3 and P2X2/3 receptors and in vivo efficacy in models of sensitisation. Br J Pharmacol. PMID 30927255
- Zocchi C et al. (1996) The non-xanthine heterocyclic compound SCH 58261 is a new potent and selective A2a adenosine receptor antagonist. J Pharmacol Exp Ther. PMID 8632302
- Freitas HR et al. (2017) Glutathione induces GABA release through P2X7R activation on Müller glia. Neurogenesis (Austin). PMID 28229088
- Williams M et al. (1986) Evaluation of the binding of the A-1 selective adenosine radioligand, cyclopentyladenosine (CPA), to rat brain tissue. Naunyn Schmiedebergs Arch Pharmacol. PMID 3703020
- North RA (2002) Molecular physiology of P2X receptors. Physiol Rev. PMID 12270951
- Freitas HR et al. (2016) Glutathione-Induced Calcium Shifts in Chick Retinal Glial Cells. PLoS One. PMID 27078878
- Zablocki JA et al. (2004) Partial A(1) adenosine receptor agonists from a molecular perspective and their potential use as chronic ventricular rate control agents during atrial fibrillation (AF). Curr Top Med Chem. PMID 15078215
- Klotz KN et al. (1989) 2-Chloro-N6-[3H]cyclopentyladenosine ([3H]CCPA)--a high affinity agonist radioligand for A1 adenosine receptors. Naunyn Schmiedebergs Arch Pharmacol. PMID 2615857
- Martinson EA et al. (1987) Potent adenosine receptor antagonists that are selective for the A1 receptor subtype. Mol Pharmacol. PMID 3561384
- Froestl W et al. (2012) Cognitive enhancers (nootropics). Part 1: drugs interacting with receptors. J Alzheimers Dis. PMID 22886028